Lysine metabolism in Paraprevotella clara YIT 11840
Subsystem of AGORA2 Paraprevotella clara YIT 11840, a genome-scale metabolic model of Paraprevotella clara YIT 11840, version 2.01. It holds 8 reactions and 7 genes.
Reactions are grouped by the subsystem they have in other AGORA2 strains.

1. 4-hydroxy-tetrahydrodipicolinate synthase
   L-Aspartate 4-semialdehyde + Pyruvate <-> 4-hydroxy-tetrahydrodipicolinate + H2O + H+  (cytoplasm)
   Genes: 762968.3.1286.peg

2. 4-hydroxy-tetrahydrodipicolinate reductase
   4-hydroxy-tetrahydrodipicolinate + H+ + NADH <-> H2O + NAD+ + 2,3,4,5-Tetrahydrodipicolinate  (cytoplasm)
   Genes: 762968.3.316.peg

3. Dihydrodipicolinate reductase (NADPH), reversible, EC 1.3.1.26
   2,3-Dihydrodipicolinate + H+ + NADPH <-> NADP+ + 2,3,4,5-Tetrahydrodipicolinate  (cytoplasm)

4. Lysine biosynthesis AAA pathway 2/AcetylCoA to Lysine
   N2-Acetyl-L-aminoadipyl-delta-phosphate + NADPH -> N2-Acetyl-L-aminoadipate semialdehyde + NADP+ + phosphate  (cytoplasm)
   Genes: g.27713.CDS.688
   MetaNetX MNXR22677

5. N-acetyl-L,L-diaminopimelate deacetylase, EC 3.5.1.47
   H2O + N6-Acetyl-LL-2,6-diaminoheptanedioate <-> LL-2,6-Diaminoheptanedioate + Acetate  (cytoplasm)
   Genes: 762968.3.1602_17.peg
   MetaNetX MNXR6536

6. diaminopimelate epimerase, EC 5.1.1.7
   LL-2,6-Diaminoheptanedioate <-> meso-2,6-Diaminoheptanedioate  (cytoplasm)
   Genes: 762968.3.1120.peg
   MetaNetX MNXR1432

7. L-2-Amino-6-oxopimelate conversion to 2,3,4,5-Tetrahydrodipicolinate (spontaneous)
   L-2-Amino-6-oxopimelate -> H2O + H+ + 2,3,4,5-Tetrahydrodipicolinate  (cytoplasm)
   Genes: 762968.3.1603_12.peg
   MetaNetX MNXR15641

8. Lysine 2,3-aminomutase (EC 5.4.3.2)
   L-lysine <-> (3S)-3,6-Diaminohexanoate  (cytoplasm)
   Genes: g.27713.CDS.455
   MetaNetX MNXR3345